phosphatidylserine and phosphatidylethanolamine biosynthesis I

Organism: Zea mays Ki3
Source: MaizeGDB_E2P2_Ki3 E2P2 pathway table (computationally predicted pathway/genome database)

Reaction steps:
1. a CDP-diacylglycerol + L-serine => CMP + a phosphatidylserine + H+ (EC 2.7.8.8; PHOSPHASERSYN-RXN)
   enzyme: CDP-diacylglycerol--serine O-phosphatidyltransferase, encoded by Zm00029ab129940, Zm00029ab136320, Zm00029ab192700, Zm00029ab192710, Zm00029ab264880, Zm00029ab309230, Zm00029ab350030, Zm00029ab358230, Zm00029ab384370, Zm00029ab387390
2. a phosphatidylserine + H+ => a phosphatidylethanolamine + CO2 (EC 4.1.1.65; PHOSPHASERDECARB-RXN)
   enzyme: phosphatidylserine decarboxylase, encoded by Zm00029ab378310

Genes (11): Zm00029ab129940, Zm00029ab136320, Zm00029ab192700, Zm00029ab192710, Zm00029ab264880, Zm00029ab309230, Zm00029ab350030, Zm00029ab358230, Zm00029ab384370, Zm00029ab387390, Zm00029ab378310

Identifier: PWY-5669
Pathway class: Phosphatidylethanolamine Biosynthesis; Phosphatidylserine Biosynthesis
Linked pathways: glycerone phosphate -> glycolysis I (from glucose 6-phosphate); a CDP-diacylglycerol -> CDP-diacylglycerol biosynthesis I
Evidence in the reference record: experimental

Summary (from the reference record of this pathway):
Phospholipids are the major structural components of biological membranes in plants, animals, and yeasts. In plants, phospholipids predominate extra-chloroplast membranes including the plasma membrane, mitochondria membrane, endoplasmic reticulum, and microsomal membrane, with phosphatidylcholine and phosphatidylethanolamine being the major constituents. Phospholipids are mostly synthesized in the endoplasmic reticulum membrane. Once synthesized, they are transported to other phospholipid containing membranes. There are at least three different pathways contribute to phosphatidylethanolamine biosynthesis, the decarboxylation pathway (depicted here), the phosphoethanolamine transfer pathway (phosphatidylethanolamine biosynthesis II), and the base (head group) exchange reaction (an L-1-phosphatidylethanolamine + L-serine → a 3-O-sn-phosphatidyl-L-serine + ethanolamine). The phosphoethanolamine transfer pathway (phosphatidylethanolamine biosynthesis II) is believed to be the major pathway in phosphatidylserine biosynthesis.
